DNA replication in Tubulinosema ratisbonensis

Class: Genetic information processing. Proteins placed by automatic annotation (unreviewed entries).

Member: ribonucleoside-diphosphate reductase (EC 1.17.4.1). Genes: TUBRATIS_24770 (A0A437AIT5)
  a 2'-deoxyribonucleoside 5'-diphosphate + [thioredoxin]-disulfide + H2O = a ribonucleoside 5'-diphosphate + [thioredoxin]-dithiol [RHEA:23252]
